EMBL GEMs Hymenobacter norwichensis DSM 15439: Glycine and Serine Metabolism
Organism: Hymenobacter norwichensis DSM 15439
7 reactions and 9 genes.
The model file names no subsystems; reactions are grouped by the subsystem or pathway that their identifiers have in BiGG, VMH, KEGG or MetaCyc, so a group may be only a fragment of its pathway.

reaction | equation | compartment | EC | gene rule | PMID
DSERDHr: D-serine dehydrogenase | NADP+ + D-Serine ⇌ 2-Aminomalonate semialdehyde + H+ + NADPH | cytosol | - | WP_022822919.1 | -
LSERDHr: L-serine dehydrogenase | NADP+ + L-Serine ⇌ 2-Aminomalonate semialdehyde + H+ + NADPH | cytosol | 1.1.1.276 | WP_022822919.1 | -
GHMT2r: Glycine hydroxymethyltransferase, reversible | L-Serine + 5,6,7,8-Tetrahydrofolate ⇌ Glycine + H2O + 5,10-Methylenetetrahydrofolate | cytosol | 2.1.2.1 | WP_026880455.1 | -
GLYAT: Glycine C-acetyltransferase | Acetyl-CoA + Glycine ⇌ L-2-Amino-3-oxobutanoate + CoA | cytosol | 2.3.1.37 | WP_022823745.1 or WP_022825102.1 | -
PGCD: Phosphoglycerate dehydrogenase | 3-Phospho-D-glycerate + NAD+ → 3-Phosphohydroxypyruvate + H+ + NADH | cytosol | 1.1.1.95 | WP_026879865.1 or WP_026879921.1 | -
PSERT: Phosphoserine transaminase | 3-Phosphohydroxypyruvate + L-Glutamate → 2-Oxoglutarate + O-Phospho-L-serine | cytosol | 2.6.1.52 | WP_022823490.1 | -
SERD_L: L-serine deaminase | L-Serine → Ammonium + Pyruvate | cytosol | 4.3.1.19 | WP_022825006.1 and WP_022825339.1 | -